KDO(2)-lipid A biosynthesis in Vibrio gigantis

Class: Glycolipid biosynthesis. Proteins placed by automatic annotation (unreviewed entries).

Sub-pathway: KDO(2)-lipid A from CMP-3-deoxy-D-manno-octulosonate and lipid IV(A)
Step 3 of 4: Kdo2-lipid IVA acyltransferase (EC 2.3.1.241). Genes: lpxL (F4W18_16375, A0A5M9NKL4)
  an alpha-Kdo-(2->4)-alpha-Kdo-(2->6)-lipid IVA + a fatty acyl-[ACP] = an alpha-Kdo-(2->4)-alpha-Kdo-(2->6)-(acyl)-lipid IVA + holo-[ACP] [RHEA:69396]
Step 4 of 4: acyl-Kdo2-lipid IVA acyltransferase (EC 2.3.1.243). Genes: lpxM (F4W18_16565, A0A5M9NKI1)
  an alpha-Kdo-(2->4)-alpha-Kdo-(2->6)-(acyl)-lipid IVA + a fatty acyl-[ACP] = an alpha-Kdo-(2->4)-alpha-Kdo-(2->6)-lipid A + holo-[ACP] [RHEA:69400]

Not placed at a step:
Other members. Genes: acpP (F4W18_13985, A0A5M9NTW0)
